One subsystem of AGORA2 Vibrio campbellii ATCC BAA 1116, a genome-scale metabolic model of Vibrio campbellii ATCC BAA 1116, version 2.01: 3 reactions and 1 gene.

1. a-galactosidase (melibiose), EC 3.2.1.22
   H2O + Melibiose => D-Galactose + D-glucose  (cytosol)
   Genes: Vibrio_campbellii_ATCC_BAA_1116__.RAST.CDS.851

2. a-galactosidase (stachyose), EC 3.2.1.22
   H2O + Stachyose <=> D-Galactose + Raffinose  (cytosol)
   Genes: Vibrio_campbellii_ATCC_BAA_1116__.RAST.CDS.851

3. Raffinose galactohydrolase, EC 3.2.1.22
   H2O + Raffinose => D-Galactose + Sucrose  (cytosol)
   Genes: Vibrio_campbellii_ATCC_BAA_1116__.RAST.CDS.851

Subsystem: Plant polysaccharide degradation